One subsystem of AGORA2 Providencia rettgeri Dmel1, a genome-scale metabolic model of Providencia rettgeri Dmel1, version 2.01: 25 reactions and 40 genes.
Reactions are grouped by the subsystem they have in other AGORA2 strains.

1. Deoxyribokinase, EC 2.7.1.15
   ATP + 2-deoxy-D-ribose -> 2-deoxy-D-ribose 5-phosphate(2-) + ADP + H+  (cytoplasm)
   Genes: OOC_RS01595 or OOC_RS18925 or WP_004906700.1 or WP_004915011.1
   Rhea 30874; KEGG R02750; MetaNetX MNXR97781

2. 2-Deoxy-D-ribose-5-phosphate acetaldehyde-lyase, EC 4.1.2.4
   2-deoxy-D-ribose 5-phosphate(2-) <-> Acetaldehyde + Glyceraldehyde 3-phosphate  (cytoplasm)
   Genes: OOC_RS18455 or OOC_RS18930
   MetaNetX MNXR50871

3. 2-dehydro-3-deoxy-D-gluconate-6-phosphate, EC 4.1.2.14
   2-Dehydro-3-deoxy-D-gluconate 6-phosphate <-> Glyceraldehyde 3-phosphate + Pyruvate  (cytoplasm)
   Genes: 1141663.3.1862_1.peg or 1141663.3.4071_1.peg
   MetaNetX MNXR55318

4. Transaldolase, EC 2.2.1.2
   Glyceraldehyde 3-phosphate + Sedoheptulose 7-phosphate <-> D-Erythrose 4-phosphate + D-Fructose 6-phosphate  (cytoplasm)
   Genes: 1141663.3.3834_41.peg
   KEGG R01827; MetaNetX MNXR104715

5. Sedoheptulose 1,7-bisphosphate D-glyceraldehyde-3-phosphate-lyase, EC 4.1.2.13
   Sedoheptulose 1,7-bisphosphate <-> Dihydroxyacetone phosphate + D-Erythrose 4-phosphate  (cytoplasm)
   Genes: OOC_RS17630
   MetaNetX MNXR2186

6. Transketolase, EC 2.2.1.1
   D-Erythrose 4-phosphate + D-xylulose 5-phosphate(2-) <-> D-Fructose 6-phosphate + Glyceraldehyde 3-phosphate  (cytoplasm)
   Genes: 1141663.3.1955_42.peg or 1141663.3.3708_42.peg
   KEGG R01830; MetaNetX MNXR104869

7. D-xylulose-5-phosphate:thiamin diphosphate glycolaldehydetransferase
   H+ + Thiamine diphosphate + D-xylulose 5-phosphate(2-) <-> alpha,beta-Dihydroxyethyl-ThDP + Glyceraldehyde 3-phosphate  (cytoplasm)
   Genes: WP_004914577.1

8. Transketolase, EC 2.2.1.1
   alpha-D-Ribose 5-phosphate + D-xylulose 5-phosphate(2-) <-> Glyceraldehyde 3-phosphate + Sedoheptulose 7-phosphate  (cytoplasm)
   Genes: 1141663.3.1955_42.peg or 1141663.3.3708_42.peg
   MetaNetX MNXR104868

9. ATPSedoheptulose 7-phosphate 1-phosphotransferase, EC 2.7.1.11
   ATP + Sedoheptulose 7-phosphate -> ADP + H+ + Sedoheptulose 1,7-bisphosphate  (cytoplasm)
   Genes: OOC_RS02385
   MetaNetX MNXR4174

10. 2-Deoxy-D-Ribose 1-Phosphate 1, 5-Phosphomutase Ec:5.4.2.7
   2-Deoxy-D-ribose 1-phosphate <-> 2-deoxy-D-ribose 5-phosphate(2-)  (cytoplasm)
   Genes: deoB [WP_004914781.1] or OOC_RS18445 or OOC_RS05045
   MetaNetX MNXR4396

11. beta-D-Glucose-6-phosphateNADP+ 1-oxoreductase, EC 1.1.1.49
   beta-D-glucose 6-phosphate + NADP+ <-> 6-phospho-D-glucono-1,5-lactone + H+ + NADPH  (cytoplasm)
   Genes: 1141663.3.2215_46.peg
   MetaNetX MNXR2456

12. 6-Phosphogluconolactonase, EC 3.1.1.31
   6-phospho-D-glucono-1,5-lactone + H2O -> 6-Phospho-D-gluconate + H+  (cytoplasm)
   Genes: 1141663.3.1504_32.peg
   Rhea 12559; KEGG R02035; MetaNetX MNXR102539

13. 6-phosphogluconate dehydratase, EC 4.2.1.12
   6-Phospho-D-gluconate -> 2-Dehydro-3-deoxy-D-gluconate 6-phosphate + H2O  (cytoplasm)
   Genes: 1141663.3.4070_2.peg
   MetaNetX MNXR1874

14. Phosphogluconate Dehydrogenase, EC 1.1.1.351, 1.1.1.44
   6-Phospho-D-gluconate + NADP+ -> CO2 + NADPH + D-ribulose 5-phosphate(2-)  (cytoplasm)
   Genes: 1141663.3.1566_18.peg
   Rhea 10119; KEGG R01528; MetaNetX MNXR100389

15. Ribulose 5-Phosphate 3-Epimerase, EC 5.1.3.1
   D-ribulose 5-phosphate(2-) <-> D-xylulose 5-phosphate(2-)  (cytoplasm)
   Genes: rpe [WP_004263207.1] or OOC_RS01490
   KEGG R01529; MetaNetX MNXR104083

16. Ribose-5-Phosphate Isomerase, EC 5.3.1.6
   alpha-D-Ribose 5-phosphate <-> D-ribulose 5-phosphate(2-)  (cytoplasm)
   Genes: 1141663.3.1956_40.peg or 1141663.3.3202_39.peg
   MetaNetX MNXR104084

17. glucose 6-phosphate dehydrogenase
   D-Glucose 6-phosphate + NADP+ -> 6-phospho-D-glucono-1,5-lactone + H+ + NADPH  (cytoplasm)
   Genes: 1141663.3.2215_46.peg

18. D-gluconate:NAPD oxidoreductase, EC 1.1.1.215
   D-gluconate + NADP+ <-> 2-Dehydro-D-gluconate + H+ + NADPH  (cytoplasm)
   Genes: WP_004913861.1 or WP_004913853.1
   MetaNetX MNXR6884

19. gluconokinase, EC 2.7.1.12
   ATP + D-gluconate -> 6-Phospho-D-gluconate + ADP + H+  (cytoplasm)
   Genes: WP_004915186.1 or OOC_RS19260 or WP_004915186.1 or OOC_RS19260
   Rhea 19436; KEGG R01737; MetaNetX MNXR100390

20. Phosphopentomutase, EC 5.4.2.-, 5.4.2.2, 5.4.2.7
   alpha-D-Ribose 1-phosphate <-> alpha-D-Ribose 5-phosphate  (cytoplasm)
   Genes: OOC_RS18445 or deoB [WP_004914781.1] or OOC_RS05045
   MetaNetX MNXR103115

21. Phosphoribosylpyrophosphate Synthetase, EC 2.7.6.1
   ATP + alpha-D-Ribose 5-phosphate <-> AMP + H+ + 5-Phospho-alpha-D-ribose 1-diphosphate  (cytoplasm)
   Genes: WP_004264125.1 or OOC_RS10235 or WP_004913677.1
   MetaNetX MNXR103215

22. Ribokinase, EC 2.7.1.15
   ATP + D-ribose -> ADP + H+ + alpha-D-Ribose 5-phosphate  (cytoplasm)
   Genes: OOC_RS01595 or OOC_RS18925 or WP_004906700.1 or WP_004915011.1
   MetaNetX MNXR103431

23. D-Ribulokinase, EC 2.7.1.47
   ATP + D-ribulose -> ADP + H+ + D-ribulose 5-phosphate(2-)  (cytoplasm)
   Genes: OOC_RS09295 or WP_042851717.1 or OOC_RS01965

24. Xylitol Dehydrogenase (D-Xyulose-Forming), EC 1.1.1.9
   NAD+ + xylitol <-> H+ + NADH + D-xylulose  (cytoplasm)
   Genes: OOC_RS17295
   MetaNetX MNXR84426

25. Xylulokinase, EC 2.7.1.17
   ATP + D-xylulose -> ADP + H+ + D-xylulose 5-phosphate(2-)  (cytoplasm)
   Genes: OOC_RS04410 or OOC_RS09375 or OOC_RS04220 or WP_042851496.1
   KEGG R01639; MetaNetX MNXR105255

Subsystem: Pentose phosphate pathway